Organism: Thermus oshimai JL-2. Proteins placed by automatic annotation (unreviewed entries).

Member: thymidylate synthase (FAD) (EC 2.1.1.148). Genes: thyX (Theos_0616, K7QW95)
  dUMP + (6R)-5,10-methylene-5,6,7,8-tetrahydrofolate + NADPH + H(+) = dTMP + (6S)-5,6,7,8-tetrahydrofolate + NADP(+) [RHEA:29043]

Pathway: dTTP biosynthesis (pyrimidine metabolism) in Thermus oshimai JL-2.
